Organism: Stieleria neptunia. Proteins placed by automatic annotation (unreviewed entries).

Member: lipid IVA 3-deoxy-D-manno-octulosonic acid transferase (EC 2.4.99.12). Genes: waaA (Enr13x_63770, A0A518I040)
  lipid IVA (E. coli) + CMP-3-deoxy-beta-D-manno-octulosonate = alpha-Kdo-(2->6)-lipid IVA (E. coli) + CMP + H(+) [RHEA:28066]

Pathway: LPS core biosynthesis (bacterial outer membrane biogenesis) in Stieleria neptunia.
